Organism: Oropetium thomaeum
Source: MapMan bin assignment (PLAZA 5.0)

Subcomplex (3):
Ot_Chr2_gn32217, Ot_Chr2_g15546, Ot_Chr5_g03889

NSE1-NSE3-NSE4 subcomplex (8):
Ot_Chr7_g26957, Ot_Chr7_gn37821, Ot_Chr1_g18474, Ot_Chr2_gn32773, Ot_Chr2_gn32771, Ot_Chr2_g17437, Ot_Chr7_gn37824, Ot_Un101_gn39970

NSE5-NSE6 subcomplex (2):
Ot_Chr4_gn35236, Ot_Chr1_g09277

MapMan bin: DNA damage response > homologous recombination repair (HR) > Smc5-Smc6 complex
Identifier: 14.3.6
Parent bin: DNA damage response > homologous recombination repair (HR)
Child terms with annotated genes: DNA damage response > homologous recombination repair (HR) > Smc5-Smc6 complex > NSE2-SMC5-SMC6 subcomplex (3); DNA damage response > homologous recombination repair (HR) > Smc5-Smc6 complex > NSE1-NSE3-NSE4 subcomplex (8); DNA damage response > homologous recombination repair (HR) > Smc5-Smc6 complex > NSE5-NSE6 subcomplex (2)
